S-adenosyl-L-methionine biosynthesis in Leptospirillum ferriphilum YSK

Class: Amino-acid biosynthesis. Proteins placed by automatic annotation (unreviewed entries).

Sub-pathway: S-adenosyl-L-methionine from L-methionine
Step 1 of 1: methionine adenosyltransferase (EC 2.5.1.6). Genes: metK (Y981_03850, A0A059XY54)
  L-methionine + ATP + H2O = S-adenosyl-L-methionine + phosphate + diphosphate [RHEA:21080]
